A KEGG organism pathway
Organism: Sandaracinobacteroides saxicola (Prokaryotes > Bacteria > Alphaproteobacteria > Sandaracinobacteroides)
Genes are placed on KEGG's reference pathway by orthology. The organism may not use every step.

[Reactions]
* L-Aspartate => 4-Phospho-L-aspartate. ATP + L-Aspartate <=> ADP + 4-Phospho-L-aspartate (R00480, EC 2.7.2.4). Catalysed by aspartate kinase: H3309_14485.
* Sulfate => Adenylyl sulfate. ATP + Sulfate <=> Diphosphate + Adenylyl sulfate (R00529, EC 2.7.7.4). Catalysed by bifunctional enzyme CysN/CysC: cysN (H3309_14400); sulfate adenylyltransferase subunit 2: cysD (H3309_14405).
* Pyruvate + L-Aspartate 4-semialdehyde => (2S,4S)-4-Hydroxy-2,3,4,5-tetrahydrodipicolinate. L-Aspartate 4-semialdehyde + Pyruvate <=> (2S,4S)-4-Hydroxy-2,3,4,5-tetrahydrodipicolinate + H2O (R10147, EC 4.3.3.7). Catalysed by 4-hydroxy-tetrahydrodipicolinate synthase: H3309_05655.
* (2S,4S)-4-Hydroxy-2,3,4,5-tetrahydrodipicolinate => 2,3,4,5-Tetrahydrodipicolinate. 2,3,4,5-Tetrahydrodipicolinate + NAD+ + H2O <=> (2S,4S)-4-Hydroxy-2,3,4,5-tetrahydrodipicolinate + NADH + H+ (R04198, EC 1.17.1.8). Catalysed by 4-hydroxy-tetrahydrodipicolinate reductase: H3309_16305.
* (2S,4S)-4-Hydroxy-2,3,4,5-tetrahydrodipicolinate => 2,3,4,5-Tetrahydrodipicolinate. 2,3,4,5-Tetrahydrodipicolinate + NADP+ + H2O <=> (2S,4S)-4-Hydroxy-2,3,4,5-tetrahydrodipicolinate + NADPH + H+ (R04199, EC 1.17.1.8). Catalysed by 4-hydroxy-tetrahydrodipicolinate reductase: H3309_16305.

[Other genes on the map]
* H3309_06280: aspartate-semialdehyde dehydrogenase [K00133; EC 1.2.1.11]

The pathway described above: Monobactam biosynthesis - Sandaracinobacteroides saxicola
KEGG pathway sand00261
Class: Metabolism > Biosynthesis of other secondary metabolites
